Organism: Zea mays
Source: MapMan bin assignment (PLAZA 5.0)

Genes assigned to this bin (3):
- LOC103650763 (uncharacterized LOC103650763)
- LOC103629278 (uncharacterized LOC103629278)
- Zm00001eb356080

MapMan bin: RNA biosynthesis > RNA polymerase II-dependent transcription > transcription co-activation > SAGA complex > HAT histone acetyltransferase module > component ADA3
Identifier: 15.3.4.3.1.3
Parent bin: RNA biosynthesis > RNA polymerase II-dependent transcription > transcription co-activation > SAGA complex > HAT histone acetyltransferase module
